5-methoxycarbonylmethyl-2-thiouridine-tRNA biosynthesis in Chrysochromulina tobinii

Class: tRNA modification. Proteins placed by automatic annotation (unreviewed entries).

Member: tRNA carboxymethyluridine synthase (EC 2.3.1.311). Genes: Ctob_008731 (A0A0M0J979)
  uridine(34) in tRNA + acetyl-CoA + S-adenosyl-L-methionine + H2O = 5-(carboxymethyl)uridine(34) in tRNA + 5'-deoxyadenosine + L-methionine + CoA + 2 H(+) [RHEA:61020]
